# Coenzyme metabolism > lipoic acid biosynthesis > lipoyltransferase

Organism: Chara braunii
Source: MapMan bin assignment (PLAZA 5.0)

Genes assigned to this bin (2):
- CBR_g38019
- CBR_g18683

Identifier: 7.15.2
Parent bin: Coenzyme metabolism > lipoic acid biosynthesis
